A KEGG organism pathway
Organism: Thermincola carboxydiphila (Prokaryotes > Bacteria > Clostridia > Thermincola)
Derived from the reference map by orthology, which does not show that the pathway is active here.

Reaction sequence 1 (genes listed for only part of it):
(1) D-Glyceraldehyde 3-phosphate + Pyruvate <=> 1-Deoxy-D-xylulose 5-phosphate. Pyruvate + D-Glyceraldehyde 3-phosphate <=> 1-Deoxy-D-xylulose 5-phosphate + CO2 (R05636, EC 2.2.1.7). Catalysed by 1-deoxy-D-xylulose-5-phosphate synthase: TherJR_1699.
(2) 1-Deoxy-D-xylulose 5-phosphate => 2-C-Methyl-D-erythritol 4-phosphate. 2-C-Methyl-D-erythritol 4-phosphate + NADP+ <=> 1-Deoxy-D-xylulose 5-phosphate + NADPH + H+ (R05688, EC 1.1.1.267). Catalysed by 1-deoxy-D-xylulose-5-phosphate reductoisomerase: TherJR_1365.
(3) 2-C-Methyl-D-erythritol 4-phosphate => 4-(Cytidine 5'-diphospho)-2-C-methyl-D-erythritol. 2-C-Methyl-D-erythritol 4-phosphate + CTP <=> 4-(Cytidine 5'-diphospho)-2-C-methyl-D-erythritol + Diphosphate (R05633, EC 2.7.7.60). Catalysed by 2-C-methyl-D-erythritol 4-phosphate cytidylyltransferase: TherJR_0253.
(4) 4-(Cytidine 5'-diphospho)-2-C-methyl-D-erythritol => 2-Phospho-4-(cytidine 5'-diphospho)-2-C-methyl-D-erythritol. 4-(Cytidine 5'-diphospho)-2-C-methyl-D-erythritol + ATP <=> 2-Phospho-4-(cytidine 5'-diphospho)-2-C-methyl-D-erythritol + ADP (R05634, EC 2.7.1.148). Catalysed by 4-diphosphocytidyl-2-C-methyl-D-erythritol kinase: TherJR_0127.
(5) 2-Phospho-4-(cytidine 5'-diphospho)-2-C-methyl-D-erythritol => 2-C-Methyl-D-erythritol 2,4-cyclodiphosphate. 2-Phospho-4-(cytidine 5'-diphospho)-2-C-methyl-D-erythritol <=> 2-C-Methyl-D-erythritol 2,4-cyclodiphosphate + CMP (R05637, EC 4.6.1.12). Catalysed by 2-C-methyl-D-erythritol 2,4-cyclodiphosphate synthase: TherJR_0254.
(6) 2-C-Methyl-D-erythritol 2,4-cyclodiphosphate => 1-Hydroxy-2-methyl-2-butenyl 4-diphosphate. 2-C-Methyl-D-erythritol 2,4-cyclodiphosphate + 2 Reduced ferredoxin <=> 1-Hydroxy-2-methyl-2-butenyl 4-diphosphate + H2O + 2 Oxidized ferredoxin (R08689, EC 1.17.7.1). Catalysed by (E)-4-hydroxy-3-methylbut-2-enyl-diphosphate synthase: TherJR_1367. Alternatively: 1-Hydroxy-2-methyl-2-butenyl 4-diphosphate + H2O + Oxidized flavodoxin <=> 2-C-Methyl-D-erythritol 2,4-cyclodiphosphate + Reduced flavodoxin (R10859, EC 1.17.7.3). Catalysed by (E)-4-hydroxy-3-methylbut-2-enyl-diphosphate synthase: TherJR_1367.
(7) 1-Hydroxy-2-methyl-2-butenyl 4-diphosphate => Isopentenyl diphosphate. 1-Hydroxy-2-methyl-2-butenyl 4-diphosphate + 2 Reduced ferredoxin + 2 H+ <=> Isopentenyl diphosphate + 2 Oxidized ferredoxin + H2O (R05884, EC 1.17.7.4). Catalysed by 4-hydroxy-3-methylbut-2-en-1-yl diphosphate reductase: TherJR_1590.
(8) Isopentenyl diphosphate <=> Dimethylallyl diphosphate. Reaction R01123. No gene is listed for this step.

Reaction sequence 2:
(1) Dimethylallyl diphosphate + Isopentenyl diphosphate => Geranyl diphosphate. Dimethylallyl diphosphate + Isopentenyl diphosphate <=> Diphosphate + Geranyl diphosphate (R01658, EC 2.5.1.1). Catalysed by geranylgeranyl diphosphate synthase, type II: TherJR_1701.
(2) Geranyl diphosphate + Isopentenyl diphosphate => trans,trans-Farnesyl diphosphate. Geranyl diphosphate + Isopentenyl diphosphate <=> Diphosphate + trans,trans-Farnesyl diphosphate (R02003, EC 2.5.1.10). Catalysed by geranylgeranyl diphosphate synthase, type II: TherJR_1701.
(3) trans,trans-Farnesyl diphosphate + Isopentenyl diphosphate => Geranylgeranyl diphosphate. trans,trans-Farnesyl diphosphate + Isopentenyl diphosphate <=> Diphosphate + Geranylgeranyl diphosphate (R02061, EC 2.5.1.29). Catalysed by geranylgeranyl diphosphate synthase, type II: TherJR_1701.

Further reactions:
trans-Anhydromevalonate 5-phosphate => Isopentenyl phosphate. trans-Anhydromevalonate 5-phosphate <=> Isopentenyl phosphate + CO2 (R12895, EC 4.1.1.126). Catalysed by flavin prenyltransferase: TherJR_0050.
1-Hydroxy-2-methyl-2-butenyl 4-diphosphate => Dimethylallyl diphosphate. Dimethylallyl diphosphate + 2 Oxidized ferredoxin + H2O <=> 1-Hydroxy-2-methyl-2-butenyl 4-diphosphate + 2 Reduced ferredoxin + 2 H+ (R08210, EC 1.17.7.4). Catalysed by 4-hydroxy-3-methylbut-2-en-1-yl diphosphate reductase: TherJR_1590.
trans,trans-Farnesyl diphosphate => di-trans,poly-cis-Undecaprenyl diphosphate. trans,trans-Farnesyl diphosphate + 8 Isopentenyl diphosphate <=> di-trans,poly-cis-Undecaprenyl diphosphate + 8 Diphosphate (R06447, EC 2.5.1.31). Catalysed by undecaprenyl diphosphate synthase: TherJR_1362, TherJR_0929.
trans,trans-Farnesyl diphosphate => all-trans-Heptaprenyl diphosphate. trans,trans-Farnesyl diphosphate + 4 Isopentenyl diphosphate <=> all-trans-Heptaprenyl diphosphate + 4 Diphosphate (R09247, EC 2.5.1.30). Catalysed by heptaprenyl diphosphate synthase component 2: TherJR_1116.

Compounds on the reference map, across all species:
Pyruvate; Acetyl-CoA; D-Glyceraldehyde 3-phosphate; Isopentenyl diphosphate; Dimethylallyl diphosphate; Acetoacetyl-CoA; Geranyl diphosphate; Geranylgeranyl diphosphate; (S)-3-Hydroxy-3-methylglutaryl-CoA; (R)-Mevalonate; trans,trans-Farnesyl diphosphate; (R)-5-Phosphomevalonate; (2E,6E)-Farnesol; (R)-5-Diphosphomevalonate; all-trans-Hexaprenyl diphosphate; cis-1,4-Polyisoprene; 2-trans,6-trans-Farnesal; all-trans-Nonaprenyl diphosphate; all-trans-Octaprenyl diphosphate; all-trans-Heptaprenyl diphosphate; Protein C-terminal S-farnesyl-L-cysteine; di-trans,poly-cis-Undecaprenyl diphosphate; Protein C-terminal S-farnesyl-L-cysteine methyl ester; Phytyl diphosphate; ditrans,polycis-Polyprenyl diphosphate; Polyprenol; 2-C-Methyl-D-erythritol 4-phosphate; 4-(Cytidine 5'-diphospho)-2-C-methyl-D-erythritol; 2-Phospho-4-(cytidine 5'-diphospho)-2-C-methyl-D-erythritol; 1-Deoxy-D-xylulose 5-phosphate; 2-C-Methyl-D-erythritol 2,4-cyclodiphosphate; 1-Hydroxy-2-methyl-2-butenyl 4-diphosphate; Isoprene; 2-cis,6-trans-Farnesyl diphosphate; all-trans-Decaprenyl diphosphate; trans,octacis-Decaprenyl diphosphate; Farnesylcysteine; 2-cis,6-cis-Farnesyl diphosphate; tritrans,heptacis-Undecaprenyl diphosphate; trans,polycis-Polyprenyl diphosphate; S-Farnesyl protein; trans,trans-Farnesyl phosphate; Isopentenyl phosphate; (R)-Mevalonate 3-phosphate; (R)-Mevalonate 3,5-bisphosphate; trans-Anhydromevalonate 5-phosphate

This pathway is Terpenoid backbone biosynthesis - Thermincola carboxydiphila.
KEGG pathway tjr00900
Class: Metabolism > Metabolism of terpenoids and polyketides

Terpenoids, also known as isoprenoids, are a large class of natural products consisting of isoprene (C5) units. There are two biosynthetic pathways, the mevalonate pathway and the non-mevalonate pathway or the MEP/DOXP pathway, for the terpenoid building blocks: isopentenyl diphosphate (IPP) and dimethylallyl diphosphate (DMAPP). The action of prenyltransferases then generates higher-order building blocks: geranyl diphosphate (GPP), farsenyl diphosphate (FPP), and geranylgeranyl diphosphate (GGPP), which are the precursors of monoterpenoids (C10), sesquiterpenoids (C15), and diterpenoids (C20), respectively. Condensation of these building blocks gives rise to the precursors of sterols (C30) and carotenoids (C40). The MEP/DOXP pathway is absent in higher animals and fungi, but in green plants the MEP/DOXP and mevalonate pathways co-exist in separate cellular compartments. The MEP/DOXP pathway, operating in the plastids, is responsible for the formation of essential oil monoterpenes and linalyl acetate, some sesquiterpenes, diterpenes, and carotenoids and phytol. The mevalonate pathway, operating in the cytosol, gives rise to triterpenes, sterols, and most sesquiterpenes.

Related pathways:
Glycolysis / Gluconeogenesis; Ubiquinone and other terpenoid-quinone biosynthesis; Cysteine and methionine metabolism
